Organism: Spirodela polyrhiza
Source: MapMan bin assignment (MapMan store resource 545)

Genes assigned to this bin (1):
- spipo1g0112600

MapMan bin: Protein biosynthesis > ribosome biogenesis > rRNA biosynthesis > ITS1 rRNA removal > pre-rRNA cleavage factor (SLX9/SAHY)
Identifier: 17.1.1.8.2
Parent bin: Protein biosynthesis > ribosome biogenesis > rRNA biosynthesis > ITS1 rRNA removal
